A KEGG organism pathway
Organism: Psittacula echo (Mauritius parakeet) (Eukaryotes > Animals > Birds > Psittaciformes)
Projected from a reference pathway through KEGG orthologs, so not all of it need apply to this organism.
Only part of this genome's gene assignments is listed here.

Interactions and regulation (reference wiring, genes placed by orthology)
- PPP2CA/PPP2CB inhibits PRKCI by dephosphorylation.
- CLDN12 group (CLDN12, CLDN10, CLDN34, CLDN14, CLDN20, CLDN16, CLDN1, CLDN11, CLDN18, CLDN2, CLDN5, CLDN3, CLDN23, CLDN25, LOC308218678, LOC308227540, LOC308227673) binds CLDN12 group.
- CLDN12 group binds TJP3.
- OCLN binds OCLN.
- F11R/JAM3 binds F11R/JAM3.
- PPP2CA/PPP2CB inhibits OCLN by dephosphorylation.
- ARPC1A/ARPC1B binds ARPC1A/ARPC1B.
- ROCK1 activates MYL2.
- IGSF5 binds IGSF5.
- PRKCI activates STK11 by phosphorylation.
- STK11 activates PRKAG2/PRKAG1 by phosphorylation.
- PRKAG2/PRKAG1 indirectly activates MYL2 by phosphorylation.
- MYL2 activates MYL6/LOC308217443.
- MARVELD2 binds MARVELD2.
- F11R binds F11R.
- F11R binds RAPGEF6.

Genes
- PRKACB (308223448): protein kinase A [K04345; EC 2.7.11.11]
- PPP2CA (308225814): serine/threonine-protein phosphatase 2A catalytic subunit [K04382; EC 3.1.3.16]
- PPP2CB (308232854): serine/threonine-protein phosphatase 2A catalytic subunit [K04382; EC 3.1.3.16]
- MAPK8 (308222410): mitogen-activated protein kinase 8/9/10 (c-Jun N-terminal kinase) [K04440; EC 2.7.11.24]
- MAPK9 (308225825): mitogen-activated protein kinase 8/9/10 (c-Jun N-terminal kinase) [K04440; EC 2.7.11.24]
- MAPK10 (308229739): mitogen-activated protein kinase 8/9/10 (c-Jun N-terminal kinase) [K04440; EC 2.7.11.24]
- CCND1 (308220889): G1/S-specific cyclin-D1 [K04503]
- ROCK1 (308218078): Rho-associated protein kinase 1 [K04514; EC 2.7.11.39]
- PCNA (308230152): proliferating cell nuclear antigen [K04802]
- CACNA1D (308224936): voltage-dependent calcium channel L type alpha-1D [K04851]
- ACTN1 (308222217): actinin alpha 1/4 [K05699]
- LOC308230948 (308230948): actinin alpha 1/4 [K05699]
- ITGB1 (308217242): integrin beta 1 [K05719]
- ARPC1A (308221479): actin related protein 2/3 complex, subunit 1A/1B [K05757]
- ARPC1B (308221705): actin related protein 2/3 complex, subunit 1A/1B [K05757]
- RDX (308218798): radixin [K05762]
- PRKCI (308223714): atypical protein kinase C iota type [K06069; EC 2.7.11.13]
- CLDN12 (308218036): claudin [K06087]
- LOC308218678 (308218678): claudin [K06087]
- CLDN10 (308218683): claudin [K06087]
- CLDN34 (308218984): claudin [K06087]
- CLDN14 (308219227): claudin [K06087]
- CLDN20 (308219989): claudin [K06087]
- CLDN16 (308223833): claudin [K06087]
- CLDN1 (308223947): claudin [K06087]
- CLDN11 (308224186): claudin [K06087]
- CLDN18 (308224422): claudin [K06087]
- CLDN2 (308224662): claudin [K06087]
- CLDN5 (308226668): claudin [K06087]
- CLDN3 (308227504): claudin [K06087]
- LOC308227540 (308227540): claudin [K06087]
- LOC308227673 (308227673): claudin [K06087]
- CLDN23 (308227859): claudin [K06087]
- CLDN25 (308228271): claudin [K06087]
- OCLN (308229750): occludin [K06088]
- F11R (308230259): junctional adhesion molecule 1 [K06089]
- PALS1 (308221741): MAGUK p55 subfamily member 5 [K06091]
- TJP3 (308229751): tight junction protein 3 [K06097]
- JAM3 (308228362): junctional adhesion molecule 3 [K06785]
- IGSF5 (308219388): junctional adhesion molecule 4 [K06786]
- PRKAG2 (308217756): 5'-AMP-activated protein kinase, regulatory gamma subunit [K07200]
- PRKAG1 (308230709): 5'-AMP-activated protein kinase, regulatory gamma subunit [K07200]
- STK11 (308229777): serine/threonine-protein kinase 11 [K07298; EC 2.7.11.1]
- RAB8A (308229639): Ras-related protein Rab-8A [K07901]
- EZR (308219507): ezrin [K08007]
- RAPGEF6 (308226097): Rap guanine nucleotide exchange factor 6 [K08020]
- RUNX1 (308219471): runt-related transcription factor 1 [K08367]
- MYL2 (308226662): myosin regulatory light chain 2 [K10351]
- MYL6 (308230634): myosin light chain 6 [K12751]
- LOC308217443 (308217443): myosin regulatory light chain 12 [K12757]
- NEDD4L (308231456): E3 ubiquitin-protein ligase NEDD4-like [K13305; EC 2.3.2.26]
- NF2 (308226585): merlin [K16684]
- LOC308227440 (308227440): merlin [K16684]
- MARVELD2 (308232340): MARVEL domain-containing protein 2 [K17291]

The pathway described above: Tight junction - Psittacula echo (Mauritius parakeet)
KEGG pathway pech04530
Class: Cellular Processes > Cellular community - eukaryotes
